UMP biosynthesis via de novo pathway in Parahoeflea olei

Class: Pyrimidine metabolism. Proteins placed by automatic annotation (unreviewed entries).

Sub-pathway: (S)-dihydroorotate from bicarbonate
Step 1 of 3: carbamoyl-phosphate synthase (glutamine-hydrolyzing) (EC 6.3.5.5); glutaminase (EC 3.5.1.2). Genes: carA (AWJ14_13105, A0A1C1YUY8)
  hydrogencarbonate + L-glutamine + 2 ATP + H2O = carbamoyl phosphate + L-glutamate + 2 ADP + phosphate + 2 H(+) [RHEA:18633]
  L-glutamine + H2O = L-glutamate + NH4(+) [RHEA:15889]
Step 1 of 3: carbamoyl-phosphate synthase (glutamine-hydrolyzing) (EC 6.3.5.5); carbamoyl-phosphate synthase (ammonia) (EC 6.3.4.16). Genes: carB (AWJ14_14090, A0A1C1YUT3)
  hydrogencarbonate + L-glutamine + 2 ATP + H2O = carbamoyl phosphate + L-glutamate + 2 ADP + phosphate + 2 H(+) [RHEA:18633]
  hydrogencarbonate + NH4(+) + 2 ATP = carbamoyl phosphate + 2 ADP + phosphate + 2 H(+) [RHEA:18029]
Step 2 of 3: aspartate carbamoyltransferase (EC 2.1.3.2). Genes: pyrB (AWJ14_17470, A0A1C1YTP8)
  carbamoyl phosphate + L-aspartate = N-carbamoyl-L-aspartate + phosphate + H(+) [RHEA:20013]
Step 3 of 3: dihydroorotase (EC 3.5.2.3). Genes: pyrC (AWJ14_20310, A0A1C1YSC8)
  (S)-dihydroorotate + H2O = N-carbamoyl-L-aspartate + H(+) [RHEA:24296]

Sub-pathway: orotate from (S)-dihydroorotate (quinone route)
Step 1 of 1: dihydroorotate dehydrogenase (quinone) (EC 1.3.5.2). Genes: pyrD (AWJ14_20045, A0A1C1YS80)
  (S)-dihydroorotate + a quinone = orotate + a quinol [RHEA:30187]

Sub-pathway: UMP from orotate
Step 1 of 2: orotate phosphoribosyltransferase (EC 2.4.2.10). Genes: pyrE (AWJ14_20305, A0A1C1YSD0)
  orotidine 5'-phosphate + diphosphate = orotate + 5-phospho-alpha-D-ribose 1-diphosphate [RHEA:10380]
Step 2 of 2: orotidine-5'-phosphate decarboxylase (EC 4.1.1.23). Genes: pyrF (AWJ14_12795, A0A1C1YRI3)
  orotidine 5'-phosphate + H(+) = UMP + CO2 [RHEA:11596]
